One subsystem of Gut microbiome atlas model msp_1827, a genome-scale metabolic model of unclassified Bacteroidales (metagenomic species pangenome msp_1827): 6 reactions.
The model file names no subsystems; reactions are grouped by the subsystem or pathway that their identifiers have in BiGG, VMH, KEGG or MetaCyc, so a group may be only a fragment of its pathway.

- L-Lysine <-> L-beta-Lysine in the cytosol. L-Lysine 2,3-aminomutase (EC 5.4.3.2), no gene assigned.
- L-beta-Lysine <-> (3S,5S)-3,5-Diaminocaproate in the cytosol. (3S)-3,6-Diaminohexanoate 5,6-aminomutase (EC 5.4.3.3), no gene assigned.
- Butyryl-CoA + Acetoacetate <-> Butyrate + Acetoacetyl-CoA in the cytosol. Butanoyl-CoA:acetoacetate CoA-transferase (EC 2.8.3.9), no gene assigned.
- L-3-Aminobutyryl-CoA -> NH3 + Crotonyl-CoA in the cytosol. L-3-Aminobutyryl-CoA ammonia-lyase (EC 4.3.1.14), no gene assigned.
- Glycine + 4-Trimethylammoniobutanal <-> 3-Hydroxy-N6,N6,N6-trimethyl-L-lysine in the cytosol. 5,10-Methylenetetrahydrofolate:glycine hydroxymethyltransferase (EC 2.1.2.1, 4.1.2.-), no gene assigned.
- NADH + NH3 + H+ + (S)-5-Amino-3-oxohexanoate -> H2O + NAD + (3S,5S)-3,5-Diaminocaproate in the cytosol. L-erythro-3,5-diaminohexanoate:NAD+ oxidoreductase (deaminating) (EC 1.4.1.11), no gene assigned.

Subsystem: Lysine degradation